Molybdopterin biosynthesis in Candidatus Thioglobus NP1

Genome GCF_003326015.1 (Gammaproteobacteria); 11 of 12 orthologous groups present.

- ModA, ABC-type molybdate transport system, periplasmic component (COG0725): CRN91_RS02010 (WP_114114787.1, 259 aa)
- ModB, ABC-type molybdate transport system, permease component (COG4149): CRN91_RS02015 (WP_114114788.1, 228 aa)
- ModC, ABC-type molybdate transport system, ATPase component (COG4148): CRN91_RS02020 (WP_114114789.1, 353 aa)
- MoaA, GTP 3',8-cyclase MoaA (COG2896; EC 4.1.99.22): CRN91_RS04250 (WP_114115202.1, 331 aa)
  GTP + AH2 + S-adenosyl-L-methionine = (8S)-3',8-cyclo-7,8-dihydroguanosine 5'-triphosphate + 5'-deoxyadenosine + L-methionine + A + H(+)
- MoaC, Molybdenum cofactor biosynthesis enzyme MoaC (COG0315; EC 4.6.1.17): CRN91_RS04255 (WP_114115203.1, 159 aa)
  (8S)-3',8-cyclo-7,8-dihydroguanosine 5'-triphosphate = cyclic pyranopterin phosphate + diphosphate
- MoaE, Molybdopterin synthase catalytic subunit MoaE (COG0314; EC 2.8.1.12): CRN91_RS04270 (WP_114115206.1, 150 aa)
  2 [molybdopterin-synthase sulfur-carrier protein]-C-terminal-Gly-aminoethanethioate + cyclic pyranopterin phosphate + H2O = molybdopterin + 2 [molybdopterin-synthase sulfur-carrier protein]-C-terminal Gly-Gly + 2 H(+)
- MoaD, Molybdopterin synthase sulfur carrier subunit MoaD (COG1977; EC 2.8.1.12): CRN91_RS04245 (WP_114115201.1, 78 aa)
  2 [molybdopterin-synthase sulfur-carrier protein]-C-terminal-Gly-aminoethanethioate + cyclic pyranopterin phosphate + H2O = molybdopterin + 2 [molybdopterin-synthase sulfur-carrier protein]-C-terminal Gly-Gly + 2 H(+)
- MobA, Molybdopterin-guanine dinucleotide biosynthesis protein A (COG0746; EC 2.7.7.77): CRN91_RS04265 (WP_114115205.1, 192 aa)
  Mo-molybdopterin + GTP + H(+) = Mo-molybdopterin guanine dinucleotide + diphosphate
- ThiF, Molybdopterin biosynthesis adenylyltransferase (COG0476; EC 2.7.7.80): CRN91_RS04610 (WP_114115268.1, 248 aa)
  [molybdopterin-synthase sulfur-carrier protein]-C-terminal Gly-Gly + ATP + H(+) = [molybdopterin-synthase sulfur-carrier protein]-C-terminal Gly-Gly-AMP + diphosphate
- MoeA, Molybdopterin Mo-transferase (COG0303; EC 2.10.1.1): CRN91_RS04260 (WP_114115204.1, 420 aa)
  adenylyl-molybdopterin + molybdate = Mo-molybdopterin + AMP + H(+)
- MoaB, Molybdopterin adenylyltransferase MoaB/MogA (COG0521; EC 2.7.7.75): CRN91_RS04240 (WP_114115200.1, 176 aa)
  molybdopterin + ATP + H(+) = adenylyl-molybdopterin + diphosphate
Not found in this genome: MobB (COG1763)
